Malonyl-CoA biosynthesis in Marinobacter nanhaiticus D15-8W

Class: Lipid metabolism. Proteins placed by automatic annotation (unreviewed entries).

Sub-pathway: malonyl-CoA from acetyl-CoA
Step 1 of 1: biotin carboxylase (EC 6.3.4.14). Genes: accC (J057_10746, N6W6F8), J057_10796 (N6W6G5)
  N(6)-biotinyl-L-lysyl-[protein] + hydrogencarbonate + ATP = N(6)-carboxybiotinyl-L-lysyl-[protein] + ADP + phosphate + H(+) [RHEA:13501]
Step 1 of 1: acetyl-CoA carboxytransferase (EC 2.1.3.15). Genes: accD (J057_22525, N6WT93), accA (J057_23880, N6X0B0)
  N(6)-carboxybiotinyl-L-lysyl-[protein] + acetyl-CoA = N(6)-biotinyl-L-lysyl-[protein] + malonyl-CoA [RHEA:54728]
